Riboflavin biosynthesis in Vibrio inusitatus NBRC 102082

Class: Cofactor biosynthesis. Proteins placed by automatic annotation (unreviewed entries).

Sub-pathway: 2-hydroxy-3-oxobutyl phosphate from D-ribulose 5-phosphate
Step 1 of 1: 3,4-dihydroxy-2-butanone-4-phosphate synthase (EC 4.1.99.12). Genes: ribB (VIN01S_01240, A0A4Y3HRC2)
  D-ribulose 5-phosphate = (2S)-2-hydroxy-3-oxobutyl phosphate + formate + H(+) [RHEA:18457]

Sub-pathway: 5-amino-6-(D-ribitylamino)uracil from GTP
Step 1 of 4: GTP cyclohydrolase II (EC 3.5.4.25). Genes: ribA (VIN01S_09230, A0A4Y3HSJ5)
  GTP + 4 H2O = 2,5-diamino-6-hydroxy-4-(5-phosphoribosylamino)-pyrimidine + formate + 2 phosphate + 3 H(+) [RHEA:23704]
Step 2 of 4: diaminohydroxyphosphoribosylaminopyrimidine deaminase (EC 3.5.4.26); 5-amino-6-(5-phosphoribosylamino)uracil reductase (EC 1.1.1.193). Genes: VIN01S_01220 (A0A4Y3HQK1)
  2,5-diamino-6-hydroxy-4-(5-phosphoribosylamino)-pyrimidine + H2O + H(+) = 5-amino-6-(5-phospho-D-ribosylamino)uracil + NH4(+) [RHEA:21868]
  5-amino-6-(5-phospho-D-ribitylamino)uracil + NADP(+) = 5-amino-6-(5-phospho-D-ribosylamino)uracil + NADPH + H(+) [RHEA:17845]

Sub-pathway: riboflavin from 2-hydroxy-3-oxobutyl phosphate and 5-amino-6-(D-ribitylamino)uracil
Step 1 of 2: 6,7-dimethyl-8-ribityllumazine synthase (EC 2.5.1.78). Genes: ribH (VIN01S_01250, A0A4Y3HQY4)
  (2S)-2-hydroxy-3-oxobutyl phosphate + 5-amino-6-(D-ribitylamino)uracil = 6,7-dimethyl-8-(1-D-ribityl)lumazine + phosphate + 2 H2O + H(+) [RHEA:26152]
